AGORA2 Fusicatenibacter saccharivorans ERR1022400: Reactions with no subsystem
Organism: Fusicatenibacter saccharivorans ERR1022400
5 reactions and 13 genes.

1. ATP synthase (four protons for one ATP), EC 3.6.3.14
   ADP [cytosol] + 4 H+ [extracellular space] + phosphate [cytosol] -> ATP [cytosol] + H2O [cytosol] + 3 H+ [cytosol]
   Genes: ERR1022400.contigs.RAST.CDS.1431 and ERR1022400.contigs.RAST.CDS.1432 and unknown genes and ERR1022400.contigs.RAST.CDS.1434 and ERR1022400.contigs.RAST.CDS.1435 and unknown gene and ERR1022400.contigs.RAST.CDS.1433

2. cytochrome oxidase bd (ubiquinol-8: 2 protons), EC 1.10.3.14
   2 H+ [cytosol] + 0.5 O2 [cytosol] + Ubiquinol-8 [cytosol] -> H2O [cytosol] + 2 H+ [extracellular space] + Ubiquinone-8 [cytosol]
   Genes: unknown gene and (ERR1022400.contigs.RAST.CDS.392 or ERR1022400.contigs.RAST.CDS.1180 or ERR1022400.contigs.RAST.CDS.3088) and unknown gene and (ERR1022400.contigs.RAST.CDS.1181 or ERR1022400.contigs.RAST.CDS.3765 or ERR1022400.contigs.RAST.CDS.3089 or ERR1022400.contigs.RAST.CDS.3613) and unknown genes

3. frdo, EC 1.18.1.2
   Reduced ferredoxin + NADP+ -> Oxidized ferredoxin + H+ + NADPH  (cytosol)

4. Nitrate reductase (Ubiquinol-8), EC 1.7.99.4
   2 H+ [cytosol] + Nitrate [cytosol] + Ubiquinol-8 [cytosol] -> H2O [cytosol] + 2 H+ [extracellular space] + Nitrite [cytosol] + Ubiquinone-8 [cytosol]
   Genes: unknown genes and ERR1022400.contigs.RAST.CDS.2383 and unknown gene

5. bio1
   0.0030965 10-Formyltetrahydrofolate + 0.0030965 2-Demethylmenaquinone 8 + 0.0030965 5-Methyltetrahydrofolate + 0.0030965 acyl carrier protein + 0.025011 Peptidoglycan polymer (n subunits) + 0.0030965 Adenosylcobalamin + 0.42793 L-alanine + 0.0030965 S-Adenosyl-L-methionine + 0.2467 L-arginine + 0.20083 L-asparagine + 0.20083 L-aspartate + 40.1102 ATP + 0.0030965 calcium(2+) + 0.0030965 Chloride + 0.010648 cardiolipin (tetraoctadecanoyl, n-C18:0) + 0.010648 cardiolipin (14-methyl-hexadecanoyl, anteiso-C17) + 0.010648 cardiolipin (15-methyl-hexadecanoyl, iso-C17) + 0.0030965 CoA + 0.0030965 Co2+ + 0.084104 CTP + 0.0030965 Cu2+ + 0.076147 L-cysteine + 0.016968 dATP + 0.015075 dCTP + 0.015075 dGTP + DNA replication + 0.016968 dTTP + 0.0030965 FAD + 0.0030965 Fe2+ + 0.0030965 Fe3+ + 0.21909 L-glutamine + 0.21909 L-glutamate + 0.50987 Glycine + 0.001806 glycerol teichoic acid (n=45), linked, unsubstituted + 0.001806 glycerol teichoic acid (n=45), linked, D-ala substituted + 0.001806 glycerol teichoic acid (n=45), linked, glucose substituted + 0.0030965 Reduced glutathione + 0.13541 GTP + 35.5403 H2O + 0.079264 L-histidine + 0.2418 L-isoleucine + 0.0030965 potassium + 0.37539 L-leucine + 0.28544 L-lysine + 0.1278 L-methionine + 0.0030965 magnesium + 0.0030965 Mn2+ + 0.0030965 Menaquinone 8 + 0.0030965 NAD+ + 0.0030965 NADP+ + 0.010648 phosphatidylethanolamine (dioctadecanoyl, n-C18:0) + 0.010648 Phosphatidylethanolamine (14-methyl-hexadecanoyl, anteiso-C17) + 0.010648 Phosphatidylethanolamine (15-methyl-hexadecanoyl, iso-C17) + 0.010648 Phosphatidylglycerol (dioctadecanoyl, n-C18:0) + 0.010648 Phosphatidylglycerol (14-methyl-hexadecanoyl, anteiso-C17) + 0.010648 Phosphatidylglycerol (15-methyl-hexadecanoyl, iso-C17) + 0.15452 L-phenylalanine + 0.0030965 Protoheme + 0.18435 L-proline + Protein biosynthesis + 0.0030965 Putrescine + 0.0030965 Pyridoxal 5-phosphate + 0.0030965 Ubiquinone-8 + 0.0030965 Riboflavin + RNA transcription + 0.17946 L-serine + 0.0030965 Siroheme + 0.0030965 sulfate + 0.0030965 Spermidine + 0.001885 minor teichoic acid (acetylgalactosamine glucose phosphate, n=30) + 0.0030965 5,6,7,8-Tetrahydrofolate + 0.0030965 Thiamine diphosphate + 0.21107 L-threonine + 0.047202 L-tryptophan + 0.12068 L-tyrosine + 0.025011 Undecaprenyl diphosphate + 0.090832 UTP + 0.35223 L-valine + 0.0030965 Zinc -> 0.025011 Peptidoglycan polymer (n-1 subunits) + 40 ADP + 0.0030965 apoprotein + Produced biomass + 0.0030965 Cobinamide + 0.0030965 5,6-Dimethylbenzimidazole + 40 H+ + 39.9969 phosphate + 0.4846 Diphosphate  (cytosol)

Genes: ERR1022400.contigs.RAST.CDS.1431, ERR1022400.contigs.RAST.CDS.1432, ERR1022400.contigs.RAST.CDS.1434, ERR1022400.contigs.RAST.CDS.1435, ERR1022400.contigs.RAST.CDS.1433, ERR1022400.contigs.RAST.CDS.392, ERR1022400.contigs.RAST.CDS.1180, ERR1022400.contigs.RAST.CDS.3088, ERR1022400.contigs.RAST.CDS.1181, ERR1022400.contigs.RAST.CDS.3765, ERR1022400.contigs.RAST.CDS.3089, ERR1022400.contigs.RAST.CDS.3613, ERR1022400.contigs.RAST.CDS.2383